Organism: Thermoanaerobacterium thermosaccharolyticum DSM 571. Proteins placed by automatic annotation (unreviewed entries).

Sub-pathway: isopentenyl diphosphate from 1-deoxy-D-xylulose 5-phosphate
Step 1 of 6: 1-deoxy-D-xylulose-5-phosphate reductoisomerase (EC 1.1.1.267). Genes: dxr (Tthe_1418, D9TM78)
  2-C-methyl-D-erythritol 4-phosphate + NADP(+) = 1-deoxy-D-xylulose 5-phosphate + NADPH + H(+) [RHEA:13717]
Step 2 of 6: 2-C-methyl-D-erythritol 4-phosphate cytidylyltransferase (EC 2.7.7.60). Genes: ispD (Tthe_0404, D9TRS6)
  2-C-methyl-D-erythritol 4-phosphate + CTP + H(+) = 4-CDP-2-C-methyl-D-erythritol + diphosphate [RHEA:13429]
Step 3 of 6: 4-(cytidine 5'-diphospho)-2-C-methyl-D-erythritol kinase (EC 2.7.1.148). Genes: ispE (Tthe_0207, D9TPK0)
  4-CDP-2-C-methyl-D-erythritol + ATP = 4-CDP-2-C-methyl-D-erythritol 2-phosphate + ADP + H(+) [RHEA:18437]
Step 4 of 6: 2-C-methyl-D-erythritol 2,4-cyclodiphosphate synthase (EC 4.6.1.12). Genes: ispF (Tthe_0406, D9TRS8)
  4-CDP-2-C-methyl-D-erythritol 2-phosphate = 2-C-methyl-D-erythritol 2,4-cyclic diphosphate + CMP [RHEA:23864]
Step 5 of 6: (E)-4-hydroxy-3-methylbut-2-enyl-diphosphate synthase (flavodoxin) (EC 1.17.7.3). Genes: ispG (Tthe_1416, D9TM71)
  (2E)-4-hydroxy-3-methylbut-2-enyl diphosphate + oxidized [flavodoxin] + H2O + 2 H(+) = 2-C-methyl-D-erythritol 2,4-cyclic diphosphate + reduced [flavodoxin] [RHEA:43604]
Step 6 of 6: 4-hydroxy-3-methylbut-2-enyl diphosphate reductase (EC 1.17.7.4). Genes: ispH (Tthe_1362, D9TTB0)
  isopentenyl diphosphate + 2 oxidized [2Fe-2S]-[ferredoxin] + H2O = (2E)-4-hydroxy-3-methylbut-2-enyl diphosphate + 2 reduced [2Fe-2S]-[ferredoxin] + 2 H(+) [RHEA:24488]
  dimethylallyl diphosphate + 2 oxidized [2Fe-2S]-[ferredoxin] + H2O = (2E)-4-hydroxy-3-methylbut-2-enyl diphosphate + 2 reduced [2Fe-2S]-[ferredoxin] + 2 H(+) [RHEA:24825]

Pathway: isopentenyl diphosphate biosynthesis via DXP pathway (isoprenoid biosynthesis) in Thermoanaerobacterium thermosaccharolyticum DSM 571.
